Pathway: beta-Lactam resistance - Bifidobacterium bifidum S17
KEGG pathway bbi01501
Organism: Bifidobacterium bifidum S17 (Prokaryotes > Bacteria > Actinomycetota > Bifidobacterium)
Derived from the reference map by orthology, which does not show that the pathway is active here.
Class: Human Diseases > Drug resistance: antimicrobial

Interactions and regulation (reference wiring, genes placed by orthology):
Key: -> activation, -| inhibition, => induced expression, =| repressed expression, --- binding, -+- dissociation, ..> indirect effect, -/- lost interaction, ... state change.
ampC/BBIF_1524 [penP] -| beta-Lactam antibiotics
beta-Lactam antibiotics -| fts1

Genes:
BBIF_0727: conserved hypothetical protein [K01207; EC 3.2.1.52]
BBIF_1524: putative beta-lactamase (class A) precursor [K17836; EC 3.5.2.6]
ampC (BBIF_1359): Beta-lactamase class A [K17836; EC 3.5.2.6]
fts1 (BBIF_0574): Peptidoglycan synthetase FtsI, penicillin-binding protein [K03587; EC 3.4.16.4]
